TYROBP causal network in microglia
Sus scrofa pathway, WikiPathways WP3945
This pathway was inferred from Mus musculus pathway "TYROBP Causal Network", WP3625 revision 85694 with a 96.0% conversion rate.
Classified as: microglial cell; Alzheimer's disease pathway; innate immune response pathway; Alzheimer's disease

The direct and indirect causal inputs upstream and downstream of Tyrobp in microglial cells.


Proteins on this pathway have targeted assays available via the CPTAC Assay Portal.

Steps of the pathway (the order is not curated; it follows the arrows of the diagram):
1. TCIRG1 leads to PPP1R18
2. PPP1R18 leads to HLX
3. HLX leads to TYROBP
4. TYROBP leads to ITGAM
5. TYROBP leads to GPX1
6. TYROBP leads to PYCARD
7. TYROBP leads to CXCL16
8. TYROBP leads to ADAP2
9. ITGAM leads to SAMSN1
10. ITGAM leads to PLEK
11. SAMSN1 leads to C3
12. C3 leads to SLC7A7
13. C3 leads to NCF2
14. C3 leads to GAPT
15. C3 leads to CD37
16. SLC7A7 leads to GIMAP2
17. SLC7A7 leads to EDDM3B
18. SLC7A7 leads to HCLS1
19. SLC7A7 leads to IL10RA
20. GIMAP2 leads to KCNE3
21. GIMAP2 leads to SFT2D2
22. EDDM3B leads to IL18
23. IL18 leads to MAF
24. IL18 leads to LHFPL2
25. IL10RA leads to TNFRSF1B
26. IL10RA leads to RGS1
27. CD37 leads to SH2B3
28. CD37 leads to CYTL1
29. PLEK leads to IGSF6
30. IGSF6 leads to TGFBR1
31. IGSF6 leads to GAL3ST4
32. PYCARD leads to CD4
33. PYCARD leads to NRROS
34. PYCARD leads to LYL1
35. PYCARD leads to LGALS9C
36. CD4 leads to LOXL3
37. LOXL3 leads to CD84
38. CD84 leads to ITGAX
39. CXCL16 leads to NPC2
40. NPC2 leads to DPYD
41. NPC2 leads to IL13RA1
42. IL13RA1 leads to STAT5A
43. IL13RA1 leads to CAPG
44. IL13RA1 leads to ABCC4 (LOC100152536)
45. STAT5A leads to ELF4
46. STAT5A leads to RPS6KA1
47. ELF4 leads to RUNX3
48. ELF4 leads to ZFP36L2
49. ELF4 leads to CREB3L2
50. RPS6KA1 leads to SPP1
51. ADAP2 leads to FKBP15
52. ADAP2 leads to TMEM106A
53. SLC1A5 leads to PPP1R18
54. RBM47 leads to BIN2
55. BIN2 leads to ITGB2
56. ITGB2 leads to TYROBP
57. APBB1IP leads to BIN2
58. C1QC leads to ITGB2
59. NCKAP1L leads to TYROBP

Gene products (59): GIMAP2, TCIRG1, DPYD, SAMSN1, IL13RA1, GPX1, LGALS9, ITGAM, BIN2, PPP1R18, IGSF6, PYCARD, NCKAP1L, SLC1A5, FKBP15, NPC2, CXCL16, TYROBP, HLX, CD4, LOC100152536, SLC7A7, RBM47, APBB1IP, C1QC, ITGB2, ADAP2, TMEM106A, CAPG, STAT5A, ELF4, RPS6KA1, SPP1, CREB3L2, ZFP36L2, RUNX3, PLEK, NRROS, LYL1, LOXL3, C3, NCF2, GAPT, CD37, TGFBR1, GAL3ST4, CD84, EDDM3B, HCLS1, IL10RA, SH2B3, CYTL1, TNFRSF1B, RGS1, IL18, KCNE3, SFT2D2, MAF, LHFPL2

References:
- Zhang B et al. (2013) Integrated systems approach identifies genetic nodes and networks in late-onset Alzheimer's disease. Cell. PMID 23622250